Organism: Egibacter rhizosphaerae. Proteins placed by automatic annotation (unreviewed entries).

Sub-pathway: 5-phospho-alpha-D-ribose 1-diphosphate from D-ribose 5-phosphate (route I)
Step 1 of 1: ribose-phosphate diphosphokinase (EC 2.7.6.1). Genes: prs (ER308_17040, A0A411YIL2)
  D-ribose 5-phosphate + ATP = 5-phospho-alpha-D-ribose 1-diphosphate + AMP + H(+) [RHEA:15609]

Pathway: 5-phospho-alpha-D-ribose 1-diphosphate biosynthesis (metabolic intermediate biosynthesis) in Egibacter rhizosphaerae.
